Organism: Aureimonas fodinaquatilis. Proteins placed by automatic annotation (unreviewed entries).

Member: anhydro-N-acetylmuramic acid kinase (EC 2.7.1.170). Genes: anmK (FPY71_11700, A0A5B0DYL4)
  1,6-anhydro-N-acetyl-beta-muramate + ATP + H2O = N-acetyl-D-muramate 6-phosphate + ADP + H(+) [RHEA:24952]

Pathway: 1,6-anhydro-N-acetylmuramate degradation (amino-sugar metabolism) in Aureimonas fodinaquatilis.
